A KEGG organism pathway
Organism: Neochlamydia sp. S13 (Prokaryotes > Bacteria > Chlamydiota > Neochlamydia)
Projected from a reference pathway through KEGG orthologs, so not all of it need apply to this organism.

Reactions:
* L-Glutamate => L-Glutamyl-tRNA(Glu). tRNA(Glu) + L-Glutamate + ATP <=> L-Glutamyl-tRNA(Glu) + Diphosphate + AMP (R05578, EC 6.1.1.17). Catalysed by glutamyl-tRNA synthetase: NCS13_1_1358.

Other genes on the map:
* NCS13_1_t014: tRNA-Ala [K14218]
* NCS13_1_t028: tRNA-Ala [K14218]
* NCS13_1_t002: tRNA-Arg [K14219]
* NCS13_1_t023: tRNA-Arg [K14219]
* NCS13_1_t024: tRNA-Arg [K14219]
* NCS13_1_t032: tRNA-Arg [K14219]
* NCS13_1_t016: tRNA-Asn [K14220]
* NCS13_2_t005: tRNA-Asp [K14221]
* NCS13_2_t001: tRNA-Cys [K14222]
* NCS13_1_t007: tRNA-Gln [K14223]
* NCS13_1_t031: tRNA-Glu [K14224]
* NCS13_1_t025: tRNA-Gly [K14225]
* NCS13_1_t026: tRNA-Gly [K14225]
* NCS13_1_t027: tRNA-Gly [K14225]
* NCS13_2_t002: tRNA-His [K14226]
* NCS13_1_t015: tRNA-Ile [K14227]
* NCS13_1_t001: tRNA-Leu [K14228]
* NCS13_1_t003: tRNA-Leu [K14228]
* NCS13_1_t009: tRNA-Leu [K14228]
* NCS13_1_t020: tRNA-Leu [K14228]
* NCS13_1_t022: tRNA-Leu [K14228]
* NCS13_1_t030: tRNA-Lys [K14229]
* NCS13_1_t018: tRNA-Met [K14230]
* NCS13_1_t019: tRNA-Met [K14230]
* NCS13_1_t021: tRNA-Met [K14230]
* NCS13_1_t004: tRNA-Phe [K14231]
* NCS13_1_t017: tRNA-Pro [K14232]
* NCS13_1_t029: tRNA-Pro [K14232]
* NCS13_1_t005: tRNA-Ser [K14233]
* NCS13_1_t006: tRNA-Ser [K14233]
* NCS13_1_t012: tRNA-Ser [K14233]
* NCS13_1_t013: tRNA-Ser [K14233]
* NCS13_1_t010: tRNA-Thr [K14234]
* NCS13_2_t004: tRNA-Thr [K14234]
* NCS13_1_t011: tRNA-Trp [K14235]
* NCS13_2_t003: tRNA-Tyr [K14236]
* NCS13_1_t008: tRNA-Val [K14237]
* NCS13_2_t006: tRNA-Val [K14237]
* NCS13_1_1028: glutamyl-tRNA(Gln) amidotransferase subunit
* NCS13_1_1029: aspartyl/glutamyl-tRNA amidotransferase subunit
* NCS13_1_1027: Aspartyl/glutamyl-tRNA(Asn/Gln) amidotransferase subunit

The pathway described above: Aminoacyl-tRNA biosynthesis - Neochlamydia sp. S13
KEGG pathway ney00970
Class: Genetic Information Processing > Translation
